# beta-Lactam resistance - Hymenobacter oligotrophus
KEGG pathway hyh01501
Organism: Hymenobacter oligotrophus (Prokaryotes > Bacteria > Bacteroidota > Hymenobacter)
The steps and any description are KEGG's general ones. This genome's genes are matched to them by orthology.
Class: Human Diseases > Drug resistance: antimicrobial

The beta-lactam antibiotics are the most widely used group of antibiotics, which exert their effect by interfering with the structural crosslinking of peptidoglycans in bacterial cell walls. Over the past decades, a rapid increase in the number of beta-lactam-resistant clinical isolates is observed. Bacterial resistance to beta-lactam antibiotics can be achieved by any of the following strategies: producing inactivating enzymes called beta-lactamases, altering the beta-lactam targets of penicillin-binding proteins (PBPs), reducing transport of beta-lactams into the periplasmic space via changes in porins, and using the mechanisms for exclusion of beta-lactams by way of efflux pumps. Resistance may result from intrinsic properties of organisms, through gene mutations, and through plasmid- and transposon-specified genes.

Interactions and regulation (reference wiring, genes placed by orthology)
  D3Y59_00940 [nagZ]/D3Y59_08950 [nagZ] indirectly inhibits D3Y59_14510 [blaI]/D3Y59_17520 [blaI].
  bla inhibits beta-Lactam antibiotics.
  beta-Lactam antibiotics inhibits D3Y59_14875 [mrcA]/D3Y59_17395 [mrcA], mrdA/D3Y59_04915 [mrdA]/D3Y59_11945 [mrdA], D3Y59_07820 [ftsI] and the complex of D3Y59_08075 [acrB] group (D3Y59_08075 [acrB], D3Y59_08570 [acrB], D3Y59_10030 [acrB], D3Y59_17725 [acrB]) + D3Y59_08080 [acrA] group (D3Y59_08080 [acrA], D3Y59_08565 [acrA], D3Y59_10035 [acrA], D3Y59_17730 [acrA]) + D3Y59_04215 [tolC] group (D3Y59_04215 [tolC], D3Y59_08575 [tolC], D3Y59_10040 [tolC], D3Y59_11370 [tolC], D3Y59_15000 [tolC], D3Y59_17720 [tolC], D3Y59_08070 [oprM]).
  beta-Lactam antibiotics activates D3Y59_14505 [blaR1]/D3Y59_17525 [blaR1].
  D3Y59_14505 [blaR1]/D3Y59_17525 [blaR1] inhibits D3Y59_14510 [blaI]/D3Y59_17520 [blaI].

Genes
  D3Y59_00940: serine hydrolase [K01207; EC 3.2.1.52]
  D3Y59_08950: glycosyl hydrolase [K01207; EC 3.2.1.52]
  D3Y59_14505: TonB family protein [K02172]
  D3Y59_17525: hypothetical protein [K02172]
  D3Y59_14510: BlaI/MecI/CopY family transcriptional regulator [K02171]
  D3Y59_17520: BlaI/MecI/CopY family transcriptional regulator [K02171]
  D3Y59_08080: efflux RND transporter periplasmic adaptor subunit [K03585]
  D3Y59_08565: efflux RND transporter periplasmic adaptor subunit [K03585]
  D3Y59_10035: efflux RND transporter periplasmic adaptor subunit [K03585]
  D3Y59_17730: efflux RND transporter periplasmic adaptor subunit [K03585]
  D3Y59_08075: efflux RND transporter permease subunit [K18138]
  D3Y59_08570: efflux RND transporter permease subunit [K18138]
  D3Y59_10030: multidrug efflux RND transporter permease subunit [K18138]
  D3Y59_17725: efflux RND transporter permease subunit [K18138]
  D3Y59_08070: efflux transporter outer membrane subunit [K18139]
  D3Y59_04215: TolC family protein [K12340]
  D3Y59_08575: TolC family protein [K12340]
  D3Y59_10040: TolC family protein [K12340]
  D3Y59_11370: TolC family protein [K12340]
  D3Y59_15000: TolC family protein [K12340]
  D3Y59_17720: TolC family protein [K12340]
  D3Y59_14875: penicillin-binding protein [K05366; EC 2.4.99.28, 3.4.16.4]
  D3Y59_17395: penicillin-binding protein [K05366; EC 2.4.99.28, 3.4.16.4]
  D3Y59_04915: peptidoglycan glycosyltransferase [K05515; EC 3.4.16.4]
  mrdA (D3Y59_10375): penicillin-binding protein 2 [K05515; EC 3.4.16.4]
  D3Y59_11945: peptidoglycan glycosyltransferase [K05515; EC 3.4.16.4]
  D3Y59_07820: PASTA domain-containing protein [K03587; EC 3.4.16.4]
  bla (D3Y59_10080): subclass B1 metallo-beta-lactamase [K17837; EC 3.5.2.6]
